Organism: Elsinoe ampelina. Proteins placed by automatic annotation (unreviewed entries).

Member: tRNA (guanine(46)-N(7))-methyltransferase (EC 2.1.1.33). Genes: TRM8 (BDZ85DRAFT_118996, A0A6A6GB05)
  guanosine(46) in tRNA + S-adenosyl-L-methionine = N(7)-methylguanosine(46) in tRNA + S-adenosyl-L-homocysteine [RHEA:42708]
Other members. Genes: BDZ85DRAFT_220153 (A0A6A6G7V7)

Pathway: N(7)-methylguanine-tRNA biosynthesis (trna modification) in Elsinoe ampelina.
